Multi-process regulation > 14-3-3 regulatory system
Beta vulgaris subsp. vulgaris, MapMan bin assignment (MapMan store resource 534)

Identifier: 27.4
Parent bin: Multi-process regulation
Child terms with annotated genes: Multi-process regulation > 14-3-3 regulatory system > 14-3-3 phosphoprotein-binding protein (GRF) (10)

Multi-process regulation > 14-3-3 regulatory system > 14-3-3 phosphoprotein-binding protein (GRF) (10):
bv1_008220_irwc, bv1_008620_mukt, bv2_026600_qqgg, bv3_062750_uhju, bv6_136750_yirc, bv6_138550_dtap, bv6_138980_ctxx, bv6_155820_zgzy, bv8_180840_yfnz, bv9_210330_iext
